RNA processing > pre-mRNA splicing > spliceosome assembly and disassembly > assembly factor (GEMIN2)
Brassica oleracea, MapMan bin assignment (PLAZA 5.0)

Identifier: 16.2.7.2
Parent bin: RNA processing > pre-mRNA splicing > spliceosome assembly and disassembly

Genes assigned to this bin (2):
- BolC4t28477H
- BolC4t22005H
